Thiamine biosynthesis in Kytococcus sedentarius DSM 20547

Genome GCF_000023925.1 (Actinomycetota); 5 of 11 orthologous groups present.

- ThiC, 4-amino-2-methyl-5-hydroxymethylpyrimidine (HMP) synthase ThiC (COG0422; EC 4.1.99.17): KSED_RS09655 (WP_049758523.1, 581 aa)
  5-amino-1-(5-phospho-beta-D-ribosyl)imidazole + S-adenosyl-L-methionine = 4-amino-2-methyl-5-(phosphooxymethyl)pyrimidine + CO + 5'-deoxyadenosine + formate + L-methionine + 3 H(+)
- ThiD, Hydroxymethylpyrimidine/phosphomethylpyrimidine kinase (COG0351; EC 2.7.1.49;EC 2.7.4.7): KSED_RS01435 (WP_012801795.1, 265 aa)
  4-amino-5-hydroxymethyl-2-methylpyrimidine + ATP = 4-amino-2-methyl-5-(phosphooxymethyl)pyrimidine + ADP + H(+); 4-amino-2-methyl-5-(phosphooxymethyl)pyrimidine + ATP = 4-amino-2-methyl-5-(diphosphooxymethyl)pyrimidine + ADP
- ThiE, Thiamine monophosphate synthase (COG0352; EC 2.5.1.3): KSED_RS01430 (WP_081439729.1, 236 aa)
  (1) 2-[(2R,5Z)-2-carboxy-4-methylthiazol-5(2H)-ylidene]ethyl phosphate + 4-amino-2-methyl-5-(diphosphooxymethyl)pyrimidine + 2 H(+) = thiamine phosphate + CO2 + diphosphate. (2) 2-(2-carboxy-4-methylthiazol-5-yl)ethyl phosphate + 4-amino-2-methyl-5-(diphosphooxymethyl)pyrimidine + 2 H(+) = thiamine phosphate + CO2 + diphosphate. (3) 4-methyl-5-(2-phosphooxyethyl)-thiazole + 4-amino-2-methyl-5-(diphosphooxymethyl)pyrimidine + H(+) = thiamine phosphate + diphosphate
- ThiL, Thiamine monophosphate kinase (COG0611; EC 2.7.4.16): KSED_RS05265 (WP_015779066.1, 327 aa)
  thiamine phosphate + ATP = thiamine diphosphate + ADP
- ThiM, Hydroxyethylthiazole kinase (COG2145; EC 2.7.1.50): KSED_RS01420 (WP_012801792.1, 272 aa)
  5-(2-hydroxyethyl)-4-methylthiazole + ATP = 4-methyl-5-(2-phosphooxyethyl)-thiazole + ADP + H(+)
Not found in this genome: ThiS (COG2104), ThiI (COG0301), ThiG (COG2022), ThiH (COG1060), ThiN (COG1564), ThiR (COG1992)
